One subsystem of AGORA2 Clostridiales incertae sedis nov ERR2221277, a genome-scale metabolic model of Clostridiales incertae sedis nov ERR2221277, version 2.01: 15 reactions and 16 genes.

1. NAD diphosphatase, EC 3.6.1.22, 3.6.1.9
   H2O + NAD+ -> AMP + 2 H+ + NMN  (cytosol)
   Genes: Clostridiales_incertae_sedis_nov_ERR2221277.RAST.CDS.3438

2. nicotinamide-nucleotide adenylyltransferase, EC 2.7.7.1, 2.7.7.18
   ATP + H+ + NMN -> NAD+ + Diphosphate  (cytosol)
   Genes: Clostridiales_incertae_sedis_nov_ERR2221277.RAST.CDS.1852

3. Nicotinamide-D-Ribonucleotide Amidohydrolase, EC 3.5.1.42
   H2O + NMN <-> Ammonium + Nicotinate D-ribonucleotide  (cytosol)
   Genes: Clostridiales_incertae_sedis_nov_ERR2221277.RAST.CDS.1967

4. Nicotinate-Nucleotide Adenylyltransferase, EC 2.7.7.1, 2.7.7.18
   ATP + H+ + Nicotinate D-ribonucleotide -> Deamino-NAD+ + Diphosphate  (cytosol)
   Genes: Clostridiales_incertae_sedis_nov_ERR2221277.RAST.CDS.1852

5. NAD synthase (nh3), EC 6.3.1.5, 6.3.5.1
   ATP + Deamino-NAD+ + Ammonium -> AMP + H+ + NAD+ + Diphosphate  (cytosol)
   Genes: Clostridiales_incertae_sedis_nov_ERR2221277.RAST.CDS.4170

6. Nicotinate-nucleotide dimethylbenzimidazole phosphoribosyltransferase, EC 2.4.2.21
   5,6-Dimethylbenzimidazole + Nicotinate D-ribonucleotide -> N1-(5-Phospho-alpha-D-ribosyl)-5,6-dimethylbenzimidazole + H+ + Nicotinate  (cytosol)
   Genes: Clostridiales_incertae_sedis_nov_ERR2221277.RAST.CDS.440

7. nicotinic acid mononucleotide pyrophosphorylase, EC 6.3.4.21
   ATP + H2O + Nicotinate + 5-Phospho-alpha-D-ribose 1-diphosphate -> ADP + Nicotinate D-ribonucleotide + phosphate + Diphosphate  (cytosol)
   Genes: Clostridiales_incertae_sedis_nov_ERR2221277.RAST.CDS.996

8. Nicotinate D-Ribonucleotide Phosphohydrolase, EC 3.1.3.-, 3.1.3.5
   H2O + Nicotinate D-ribonucleotide -> Nicotinate D-ribonucleoside + phosphate  (cytosol)
   Genes: Clostridiales_incertae_sedis_nov_ERR2221277.RAST.CDS.2139 or (Clostridiales_incertae_sedis_nov_ERR2221277.RAST.CDS.3903 or Clostridiales_incertae_sedis_nov_ERR2221277.RAST.CDS.1078)

9. nucleotide phosphatase, EC 2.4.2.1
   H+ + Nicotinate + alpha-D-Ribose 1-phosphate <-> Nicotinate D-ribonucleoside + phosphate  (cytosol)
   Genes: Clostridiales_incertae_sedis_nov_ERR2221277.RAST.CDS.400 or Clostridiales_incertae_sedis_nov_ERR2221277.RAST.CDS.4165

10. NAPRTase, EC 2.4.2.11
   H+ + Nicotinate + 5-Phospho-alpha-D-ribose 1-diphosphate -> Nicotinate D-ribonucleotide + Diphosphate  (cytosol)
   Genes: Clostridiales_incertae_sedis_nov_ERR2221277.RAST.CDS.996

11. NAD Kinase, EC 2.7.1.23
   ATP + NAD+ -> ADP + H+ + NADP+  (cytosol)
   Genes: Clostridiales_incertae_sedis_nov_ERR2221277.RAST.CDS.1808

12. NAD kinase (dTTP), EC 2.7.1.23
   dTTP + NAD+ -> dTDP + H+ + NADP+  (cytosol)
   Genes: Clostridiales_incertae_sedis_nov_ERR2221277.RAST.CDS.1808

13. NADH peroxidase
   Hydrogen peroxide + H+ + NADH -> 2 H2O + NAD+  (cytosol)
   Genes: Clostridiales_incertae_sedis_nov_ERR2221277.RAST.CDS.3208 or Clostridiales_incertae_sedis_nov_ERR2221277.RAST.CDS.3209

14. Purine-Nucleoside Phosphorylase, EC 2.4.2.-, 2.4.2.1
   phosphate + N-Ribosylnicotinamide <-> H+ + Nicotinamide + alpha-D-Ribose 1-phosphate  (cytosol)
   Genes: Clostridiales_incertae_sedis_nov_ERR2221277.RAST.CDS.400 or Clostridiales_incertae_sedis_nov_ERR2221277.RAST.CDS.4165

15. nicotinamidase, EC 3.5.1.19
   H2O + Nicotinamide -> Nicotinate + Ammonium  (cytosol)
   Genes: Clostridiales_incertae_sedis_nov_ERR2221277.RAST.CDS.4171 or Clostridiales_incertae_sedis_nov_ERR2221277.RAST.CDS.650

Genes: Clostridiales_incertae_sedis_nov_ERR2221277.RAST.CDS.3438, Clostridiales_incertae_sedis_nov_ERR2221277.RAST.CDS.1808, Clostridiales_incertae_sedis_nov_ERR2221277.RAST.CDS.4170, Clostridiales_incertae_sedis_nov_ERR2221277.RAST.CDS.996, Clostridiales_incertae_sedis_nov_ERR2221277.RAST.CDS.1852, Clostridiales_incertae_sedis_nov_ERR2221277.RAST.CDS.4171, Clostridiales_incertae_sedis_nov_ERR2221277.RAST.CDS.650, Clostridiales_incertae_sedis_nov_ERR2221277.RAST.CDS.440, Clostridiales_incertae_sedis_nov_ERR2221277.RAST.CDS.400, Clostridiales_incertae_sedis_nov_ERR2221277.RAST.CDS.4165, Clostridiales_incertae_sedis_nov_ERR2221277.RAST.CDS.3208, Clostridiales_incertae_sedis_nov_ERR2221277.RAST.CDS.3209, Clostridiales_incertae_sedis_nov_ERR2221277.RAST.CDS.2139, Clostridiales_incertae_sedis_nov_ERR2221277.RAST.CDS.3903, Clostridiales_incertae_sedis_nov_ERR2221277.RAST.CDS.1078, Clostridiales_incertae_sedis_nov_ERR2221277.RAST.CDS.1967

Subsystem: NAD metabolism